Biotin biosynthesis in Streptomyces violaceusniger Tu 4113

Class: Cofactor biosynthesis. Proteins placed by automatic annotation (unreviewed entries).

Sub-pathway: 7,8-diaminononanoate from 8-amino-7-oxononanoate (SAM route)
Step 1 of 1: adenosylmethionine--8-amino-7-oxononanoate transaminase (EC 2.6.1.62). Genes: bioA (Strvi_3530, G2P3H1)
  (8S)-8-amino-7-oxononanoate + S-adenosyl-L-methionine = S-adenosyl-4-methylsulfanyl-2-oxobutanoate + (7R,8S)-7,8-diammoniononanoate [RHEA:16861]

Sub-pathway: biotin from 7,8-diaminononanoate
Step 1 of 2: dethiobiotin synthase (EC 6.3.3.3). Genes: bioD (Strvi_3529, G2P3H0)
  (7R,8S)-7,8-diammoniononanoate + CO2 + ATP = (4R,5S)-dethiobiotin + ADP + phosphate + 3 H(+) [RHEA:15805]
Step 2 of 2: biotin synthase (EC 2.8.1.6). Genes: bioB (Strvi_3531, G2P3H2)
  (4R,5S)-dethiobiotin + (sulfur carrier)-SH + 2 reduced [2Fe-2S]-[ferredoxin] + 2 S-adenosyl-L-methionine = (sulfur carrier)-H + biotin + 2 5'-deoxyadenosine + 2 L-methionine + 2 oxidized [2Fe-2S]-[ferredoxin] [RHEA:22060]
